D-alanine biosynthesis in Jiangella aurantiaca

Class: Amino-acid biosynthesis. Proteins placed by automatic annotation (unreviewed entries).

Sub-pathway: D-alanine from L-alanine
Step 1 of 1: alanine racemase (EC 5.1.1.1). Genes: alr (E1262_21010, A0A4R5A862), alr (E1262_04430, A0A4R5AKW7)
  L-alanine = D-alanine [RHEA:20249]
